Carbohydrate digestion and absorption - Pteropus alecto (black flying fox)
KEGG pathway pale04973
Organism: Pteropus alecto (black flying fox) (Eukaryotes > Animals > Mammals > Chiroptera)
The steps and any description are KEGG's general ones. This genome's genes are matched to them by orthology.
Class: Organismal Systems > Digestive system

Interactions and regulation (reference wiring, genes placed by orthology)
Key: -> activation, -| inhibition, => induced expression, =| repressed expression, --- binding, -+- dissociation, ..> indirect effect, -/- lost interaction, ... state change.
D-Fructose -> PIK3R1 group (PIK3R1, PIK3R2, PIK3CB, PIK3CA, PIK3CD, 102891637 [PIK3R1_2_3])
PIK3R1 group -> Phosphatidylinositol-3,4,5-trisphosphate
Phosphatidylinositol-3,4,5-trisphosphate -> AKT3/AKT1/AKT2
AKT3/AKT1/AKT2 -> SLC2A5 (indirect effect)
the complex of TAS1R2 + TAS1R3 -> GNAT3
GNAT3 -> PLCB3 group (PLCB3, PLCB4, PLCB1, PLCB2)
PLCB3 group -> Diacylglycerol
Diacylglycerol -> PRKCB
PRKCB -> SLC2A2 (indirect effect)

Genes
HK3 (102878115): hexokinase-3 [K00844; EC 2.7.1.1]
HK2 (102892478): LOW QUALITY PROTEIN: hexokinase-2 [K00844; EC 2.7.1.1]
HKDC1 (102894665): putative hexokinase HKDC1 isoform X1 [K00844; EC 2.7.1.1]
HK1 (102898766): LOW QUALITY PROTEIN: hexokinase-1 [K00844; EC 2.7.1.1]
PIK3CB (102880320): phosphatidylinositol 4,5-bisphosphate 3-kinase catalytic subunit beta isoform [K00922; EC 2.7.1.153]
PIK3CA (102889227): phosphatidylinositol 4,5-bisphosphate 3-kinase catalytic subunit alpha isoform [K00922; EC 2.7.1.153]
PIK3CD (102889576): LOW QUALITY PROTEIN: phosphatidylinositol 4,5-bisphosphate 3-kinase catalytic subunit delta isoform [K00922; EC 2.7.1.153]
G6PC3 (102887492): glucose-6-phosphatase 3 isoform X1 [K01084; EC 3.1.3.9]
G6PC2 (102896886): glucose-6-phosphatase 2 isoform X1 [K01084; EC 3.1.3.9]
G6PC1 (102898137): glucose-6-phosphatase isoform X1 [K01084; EC 3.1.3.9]
102885857: pancreatic alpha-amylase [K01176; EC 3.2.1.1]
SI (102885979): sucrase-isomaltase, intestinal [K01203; EC 3.2.1.48, 3.2.1.10]
LCT (102887366): lactase-phlorizin hydrolase [K01229; EC 3.2.1.108, 3.2.1.62]
FXYD2 (102891289): sodium/potassium-transporting ATPase subunit gamma isoform X2 [K01538]
ATP1A4 (102884868): sodium/potassium-transporting ATPase subunit alpha-4 [K01539; EC 7.2.2.13]
102885125: sodium/potassium-transporting ATPase subunit alpha-2 [K01539; EC 7.2.2.13]
ATP1A1 (102888359): sodium/potassium-transporting ATPase subunit alpha-1 [K01539; EC 7.2.2.13]
ATP1A3 (102893697): sodium/potassium-transporting ATPase subunit alpha-3 [K01539; EC 7.2.2.13]
ATP1B2 (102889357): sodium/potassium-transporting ATPase subunit beta-2 [K01540]
ATP1B4 (102891547): protein ATP1B4 isoform X1 [K01540]
ATP1B1 (102894054): sodium/potassium-transporting ATPase subunit beta-1 [K01540]
ATP1B3 (102896850): sodium/potassium-transporting ATPase subunit beta-3 [K01540]
PIK3R1 (102879163): phosphatidylinositol 3-kinase regulatory subunit alpha isoform X1 [K02649]
PIK3R2 (102879453): phosphatidylinositol 3-kinase regulatory subunit beta [K02649]
102891637: phosphoinositide-3-kinase regulatory subunit alpha/beta/delta [K02649]
AKT3 (102879337): RAC-gamma serine/threonine-protein kinase isoform X1 [K04456; EC 2.7.11.1]
AKT1 (102885144): RAC-alpha serine/threonine-protein kinase isoform X1 [K04456; EC 2.7.11.1]
AKT2 (102898305): LOW QUALITY PROTEIN: RAC-beta serine/threonine-protein kinase [K04456; EC 2.7.11.1]
TAS1R2 (102892016): taste receptor type 1 member 2 [K04625]
TAS1R3 (102888936): taste receptor type 1 member 3 [K04626]
CACNA1D (102888351): voltage-dependent L-type calcium channel subunit alpha-1D [K04851]
PLCB3 (102879238): 1-phosphatidylinositol 4,5-bisphosphate phosphodiesterase beta-3 [K05858; EC 3.1.4.11]
PLCB4 (102885207): 1-phosphatidylinositol 4,5-bisphosphate phosphodiesterase beta-4 isoform X1 [K05858; EC 3.1.4.11]
PLCB1 (102885781): 1-phosphatidylinositol 4,5-bisphosphate phosphodiesterase beta-1 [K05858; EC 3.1.4.11]
PLCB2 (102885953): 1-phosphatidylinositol 4,5-bisphosphate phosphodiesterase beta-2 [K05858; EC 3.1.4.11]
SLC2A2 (102883555): solute carrier family 2, facilitated glucose transporter member 2 isoform X1 [K07593]
SLC2A5 (102890579): MFS transporter, SP family, solute carrier family 2 (facilitated glucose/fructose transporter), member 5 [K08143]
SLC37A4 (102891371): MFS transporter, OPA family, solute carrier family 37 (glycerol-6-phosphate transporter), member 4 [K08171]
102878555: probable maltase-glucoamylase 2 [K12047; EC 3.2.1.20, 3.2.1.3]
102897997: maltase-glucoamylase, intestinal [K12047; EC 3.2.1.20, 3.2.1.3]
SLC5A1 (102879124): sodium/glucose cotransporter 1 isoform X1 [K14158]
102897418: sodium/glucose cotransporter 1 [K14158]
PRKCB (102880663): protein kinase C beta type [K19662; EC 2.7.11.13]
GNAT3 (102885401): guanine nucleotide-binding protein G(t) subunit alpha-3 [K19729]
